Glycosaminoglycan degradation - Ostrinia nubilalis (European corn borer)
KEGG pathway onu00531
Organism: Ostrinia nubilalis (European corn borer) (Eukaryotes > Animals > Insects > Lepidoptera)
Genes are placed on KEGG's reference pathway by orthology. The organism may not use every step.
Class: Metabolism > Glycan biosynthesis and metabolism

Heparan sulfate degradation (module M00078, partly present)
(1) Heparan sulfate <=> (GlcA)2 (GlcN)1 (GlcNAc)1 (LIdoA)1 (S)4. Heparan sulfate + H2O <=> Heparan sulfate + G13034 (R07811, EC 3.2.1.166). Catalysed by heparanase: Hepa (135087069).
(2) (GlcA)2 (GlcN)1 (GlcNAc)1 (LIdoA)1 (S)4 => (GlcA)2 (GlcN)1 (GlcNAc)1 (LIdoA)1 (S)3. G13034 + H2O <=> G13035 + Sulfate (R07812, EC 3.1.6.13). Catalysed by iduronate 2-sulfatase: Ids (135073384).
(3) (GlcA)2 (GlcN)1 (GlcNAc)1 (LIdoA)1 (S)3 => (GlcA)2 (GlcN)1 (GlcNAc)1 (S)3. Reaction R07813. No gene is listed for this step.
(4) (GlcA)2 (GlcN)1 (GlcNAc)1 (S)3 => (GlcA)2 (GlcN)1 (GlcNAc)1 (S)2. G13036 + H2O <=> G13037 + Sulfate (R07814, EC 3.10.1.1). Catalysed by N-sulfoglucosamine sulfohydrolase: Sgsh (135074330).
(5) (GlcA)2 (GlcN)1 (GlcNAc)1 (S)2 => (GlcA)2 (GlcNAc)2 (S)2. Acetyl-CoA + G13037 <=> CoA + G13038 (R07815, EC 2.3.1.78). Catalysed by heparan-alpha-glucosaminide N-acetyltransferase: Hgsnat (135073352), 135082600.
(6) (GlcA)2 (GlcNAc)2 (S)2 => (GlcA)2 (GlcNAc)1 (S)2. G13038 + H2O <=> G13039 + N-Acetyl-D-glucosamine (R07816, EC 3.2.1.50). Catalysed by alpha-N-acetylglucosaminidase: Naglu (135081082).
(7) (GlcA)2 (GlcNAc)1 (S)2 => (GlcA)2 (GlcNAc)1 (S)1. Reaction R07817. No gene is listed for this step.
(8) (GlcA)2 (GlcNAc)1 (S)1 => (GlcA)1 (GlcNAc)1 (S)1. G13040 + H2O <=> G09660 + D-Glucuronate (R07818, EC 3.2.1.31). Catalysed by beta-glucuronidase: 135075229.
(9) (GlcA)1 (GlcNAc)1 (S)1 => (GlcA)1 (GlcNAc)1. G09660 + H2O <=> G02632 + Sulfate (R07819, EC 3.1.6.14). Catalysed by N-acetylglucosamine-6-sulfatase: 135082210.

Keratan sulfate degradation (module M00079, partly present)
(1) Keratan sulfate => (Gal)2 (GlcNAc)2 (S)3. Reaction R07805. No gene is listed for this step.
(2) (Gal)2 (GlcNAc)2 (S)3 => (Gal)2 (GlcNAc)2 (S)2. Reaction R07806. No gene is listed for this step.
(3) (Gal)2 (GlcNAc)2 (S)2 => (Gal)1 (GlcNAc)2 (S)2. Reaction R07807. No gene is listed for this step.
(4) (Gal)1 (GlcNAc)2 (S)2 => (Gal)1 (GlcNAc)2 (S)1. G13073 + H2O <=> G13074 + Sulfate (R07808, EC 3.1.6.14). Catalysed by N-acetylglucosamine-6-sulfatase: 135082210.
(5) (Gal)1 (GlcNAc)2 (S)1 => (Gal)1 (GlcNAc)1 (S)1. G13074 + H2O <=> G01391 + N-Acetyl-D-glucosamine (R07809, EC 3.2.1.52). Catalysed by hexosaminidase: Hexo1 (135072388), GlcNAcase3 (135075679), Hexo2 (135077653).
  Alternative to steps 4-5: (Gal)1 (GlcNAc)2 (S)2 => (Gal)1 (GlcNAc)1 (S)1. G13073 + H2O <=> G01391 + N-Acetyl-D-glucosamine 6-sulfate (R07810, EC 3.2.1.52). Catalysed by hexosaminidase: Hexo1, GlcNAcase3, Hexo2.

Further reactions
  (GalNAc)2 (GlcA)1 (LIdoA)1 (S)3 => (GalNAc)2 (GlcA)1 (LIdoA)1 (S)2. G13041 + H2O <=> G13042 + Sulfate (R07821, EC 3.1.6.13). Catalysed by iduronate 2-sulfatase: Ids.
  (GalNAc)2 (GlcA)1 (S)2 => (GalNAc)2 (GlcA)1 (S)1. G12336 + H2O <=> G13043 + Sulfate (R07823, EC 3.1.6.12). Catalysed by arylsulfatase B: 135073045, 135073870, 135073883, 135074185.
  (GlcA)2 (GlcNAc)2 => (GlcA)1 (GlcNAc)2. G00526 + H2O <=> G00711 + D-Glucuronate (R10830, EC 3.2.1.31). Catalysed by beta-glucuronidase: 135075229.
